A KEGG organism pathway
Organism: Bos javanicus (banteng) (Eukaryotes > Animals > Mammals > Artiodactyla)
The steps and any description are KEGG's general ones. This genome's genes are matched to them by orthology.
Only part of this genome's gene assignments is listed here.

## Interactions and regulation (reference wiring, genes placed by orthology)
- UDP-N-acetyl-alpha-D-glucosamine activates CAMK2G group (CAMK2G, CAMK2B, CAMK2D, CAMK2A), TNNI3 and PLN.
- UDP-N-acetyl-alpha-D-glucosamine inhibits SP1.
- CAMK2G group activates RYR2.
- SP1 indirectly activates ATP2A2/ATP2A3/ATP2A1.
- PRKCB indirectly activates NFKB1/RELA.
- NFKB1/RELA induces expression of MMP2, COL1A1/COL1A2 and TGFB2/TGFB3.
- [Protein]-N(epsilon)-(carboxymethyl)lysine/[Protein]-N(epsilon)-(carboxyethyl)lysine/[Protein]-pyrraline indirectly activates NFKB1/RELA.
- [Protein]-N(epsilon)-(carboxymethyl)lysine/[Protein]-N(epsilon)-(carboxyethyl)lysine/[Protein]-pyrraline activates AGER.
- AGER indirectly activates MAPK14 group (MAPK14, MAPK13, MAPK12, MAPK11), the complex of CYBB + 133230095 [CYBA] + NCF2 + RAC2, NFKB1/RELA and MAPK8/MAPK10/MAPK9.
- Hydrogen peroxide/Superoxide indirectly activates NFKB1/RELA.
- AGTR1 indirectly activates the complex of CYBB + 133230095 [CYBA] + NCF2 + RAC2.
- Fatty acid activates PPARA.
- PPARA induces expression of CPT1B and PDK2/PDK3/PDK4.
- PTEN inhibits Phosphatidylinositol-3,4,5-trisphosphate by dephosphorylation.
- Phosphatidylinositol-3,4,5-trisphosphate activates AKT3/AKT2/AKT1.
- AKT3/AKT2/AKT1 indirectly activates MTOR.
- AKT3/AKT2/AKT1 activates TBC1D4 by phosphorylation.
- AKT3/AKT2/AKT1 has lost its interaction with GSK3B.
- N-Acylsphingosine activates PRKCA/PRKCD, PTPA and PPP1CC/PPP1CA/PPP1CB.
- PRKCA/PRKCD inhibits IRS1 by phosphorylation.
- IRS1 has lost its interaction with PIK3CD group (PIK3CD, PIK3CA, PIK3CB, PIK3R1, PIK3R3, PIK3R2).
- PIK3CD group has lost its interaction with Phosphatidylinositol-3,4,5-trisphosphate.
- PDK2/PDK3/PDK4 inhibits PDHB.
- Hydrogen peroxide activates VDAC1 group (VDAC1, VDAC2, VDAC3, SLC25A31, SLC25A4, SLC25A6, SLC25A5, 133247860 [VDAC2]).
- Hydrogen peroxide/Superoxide indirectly activates PRKCA/PRKCB/PRKCG.
- PRKCA/PRKCB/PRKCG indirectly inhibits NOS3.
- NOS3 activates Nitric oxide.
- UDP-N-acetyl-alpha-D-glucosamine inhibits NOS3.
- PARP1 inhibits GAPDH.
- TGFB2/TGFB3 activates TGFBR2.
- TGFBR2 activates SMAD2/SMAD3.
- SMAD2/SMAD3 induces expression of TGFB2/TGFB3, COL1A1/COL1A2 and MMP2.
- ACE/133232622 [ACE] activates Angiotensin II.
- Angiotensin II activates AGTR1.
- AGTR1 indirectly activates PLCB3 group (PLCB3, PLCB2, PLCB1, PLCB4).
- D-Glucose indirectly activates PRKCB.
- PRKCB indirectly activates TGFB2/TGFB3, COL1A1/COL1A2 and MMP2.
- Diacylglycerol activates PLCB3 group and PRKCB.
- D-Glucose indirectly inhibits G6PD.
- G6PD has lost its interaction with NADPH.
- GSR/133245049 [GSR] has lost its interaction with Glutathione.

## Genes
- G6PD (133242829): glucose-6-phosphate 1-dehydrogenase [K00036; EC 1.1.1.49, 1.1.1.363]
- GAPDH (133248255): glyceraldehyde 3-phosphate dehydrogenase (phosphorylating) [K00134; EC 1.2.1.12]
- PDHB (133235685): pyruvate dehydrogenase E1 component subunit beta [K00162; EC 1.2.4.1]
- SDHC (133237994): succinate dehydrogenase (ubiquinone) cytochrome b560 subunit [K00236]
- 133258534: succinate dehydrogenase (ubiquinone) cytochrome b560 subunit [K00236]
- GSR (133239964): glutathione reductase (NADPH) [K00383; EC 1.8.1.7]
- 133245049: glutathione reductase (NADPH) [K00383; EC 1.8.1.7]
- CYTB (7901819): ubiquinol-cytochrome c reductase cytochrome b subunit [K00412]
- 133260128: ubiquinol-cytochrome c reductase cytochrome c1 subunit [K00413]
- 133244656: ubiquinol-cytochrome c reductase subunit 6 [K00416]
- 133251253: ubiquinol-cytochrome c reductase subunit 8 [K00418]
- 133229064: ubiquinol-cytochrome c reductase subunit 9 [K00419]
- GFPT2 (133250267): glutamine---fructose-6-phosphate transaminase (isomerizing) [K00820; EC 2.6.1.16]
- GFPT1 (133257247): glutamine---fructose-6-phosphate transaminase (isomerizing) [K00820; EC 2.6.1.16]
- PDK2 (133232241): pyruvate dehydrogenase kinase 2/3/4 [K00898; EC 2.7.11.2]
- PDK3 (133241977): pyruvate dehydrogenase kinase 2/3/4 [K00898; EC 2.7.11.2]
- PDK4 (133245850): pyruvate dehydrogenase kinase 2/3/4 [K00898; EC 2.7.11.2]
- PIK3CD (133227815): phosphatidylinositol-4,5-bisphosphate 3-kinase catalytic subunit alpha/beta/delta [K00922; EC 2.7.1.153]
- PIK3CA (133246704): phosphatidylinositol-4,5-bisphosphate 3-kinase catalytic subunit alpha/beta/delta [K00922; EC 2.7.1.153]
- PIK3CB (133249688): phosphatidylinositol-4,5-bisphosphate 3-kinase catalytic subunit alpha/beta/delta [K00922; EC 2.7.1.153]
- PTEN (133239127): phosphatidylinositol-3,4,5-trisphosphate 3-phosphatase and dual-specificity protein phosphatase PTEN [K01110; EC 3.1.3.16, 3.1.3.48, 3.1.3.67]
- ACE (133232619): peptidyl-dipeptidase A [K01283; EC 3.4.15.1]
- 133232622: peptidyl-dipeptidase A [K01283; EC 3.4.15.1]
- MMP2 (133230186): matrix metalloproteinase-2 (gelatinase A) [K01398; EC 3.4.24.24]
- ATP8 (7901811): F-type H+-transporting ATPase subunit 8 [K02125]
- ATP6 (7901812): F-type H+-transporting ATPase subunit a [K02126]
- 133231026: F-type H+-transporting ATPase subunit b [K02127]
- ATP5PB (133244112): F-type H+-transporting ATPase subunit b [K02127]
- ATP5MC1 (133232272): F-type H+-transporting ATPase subunit c [K02128]
- ATP5MC2 (133247291): F-type H+-transporting ATPase subunit c [K02128]
- 133247501: F-type H+-transporting ATPase subunit c [K02128]
- ATP5MC3 (133258345): F-type H+-transporting ATPase subunit c [K02128]
- ATP5F1A (133237695): F-type H+-transporting ATPase subunit alpha [K02132]
- 133247622: F-type H+-transporting ATPase subunit alpha [K02132]
- ATP5F1B (133247689): F-type H+-transporting ATPase subunit beta [K02133; EC 7.1.2.2]
- ATP5F1D (133251196): F-type H+-transporting ATPase subunit delta [K02134]
- ATP5F1E (133259471): F-type H+-transporting ATPase subunit epsilon [K02135]
- ATP5F1C (133258968): F-type H+-transporting ATPase subunit gamma [K02136]
- ATP5PO (133241157): F-type H+-transporting ATPase subunit O [K02137]
- ATP5PD (133232893): F-type H+-transporting ATPase subunit d [K02138]
- COX1 (7901809): cytochrome c oxidase subunit 1 [K02256; EC 7.1.1.9]
- COX3 (7901813): cytochrome c oxidase subunit 3 [K02262]
- 133234369: cytochrome c oxidase subunit 5a [K02264]
- 133235492: cytochrome c oxidase subunit 5b [K02265]
- 133260159: cytochrome c oxidase subunit 6c [K02268]
- 133243418: cytochrome c oxidase subunit 7A2, mitochondrial [K02270]
- 133254424: cytochrome c oxidase subunit 7A2, mitochondrial-like [K02270]
- 133241396: cytochrome c oxidase subunit 8 [K02273]
- NFKB1 (133249306): nuclear factor NF-kappa-B p105 subunit [K02580]
- PIK3R1 (133233505): phosphoinositide-3-kinase regulatory subunit alpha/beta/delta [K02649]
- PIK3R3 (133244661): phosphoinositide-3-kinase regulatory subunit alpha/beta/delta [K02649]
- PIK3R2 (133250392): phosphoinositide-3-kinase regulatory subunit alpha/beta/delta [K02649]
- PRKCA (133232989): classical protein kinase C alpha type [K02677; EC 2.7.11.13]
- GSK3B (133237455): glycogen synthase kinase 3 beta [K03083; EC 2.7.11.26]
- ND1 (7901820): NADH-ubiquinone oxidoreductase chain 1 [K03878; EC 7.1.1.2]
- ND3 (7901814): NADH-ubiquinone oxidoreductase chain 3 [K03880; EC 7.1.1.2]
- ND4 (7901816): NADH-ubiquinone oxidoreductase chain 4 [K03881; EC 7.1.1.2]
- ND4L (7901815): NADH-ubiquinone oxidoreductase chain 4L [K03882; EC 7.1.1.2]
- ND6 (7901818): NADH-ubiquinone oxidoreductase chain 6 [K03884; EC 7.1.1.2]
- NDUFS1 (133227662): NADH dehydrogenase (ubiquinone) Fe-S protein 1 [K03934; EC 7.1.1.2]
- NDUFS5 (133244799): NADH dehydrogenase (ubiquinone) Fe-S protein 5 [K03938]
- NDUFS6 (133233789): NADH dehydrogenase (ubiquinone) Fe-S protein 6 [K03939]
- NDUFS8 (133241556): NADH dehydrogenase (ubiquinone) Fe-S protein 8 [K03941; EC 7.1.1.2]
- NDUFV1 (133241546): NADH dehydrogenase (ubiquinone) flavoprotein 1 [K03942; EC 7.1.1.2]
- NDUFV2 (133237645): NADH dehydrogenase (ubiquinone) flavoprotein 2 [K03943; EC 7.1.1.2]
- 133249858: NADH dehydrogenase (ubiquinone) flavoprotein 2 [K03943; EC 7.1.1.2]
- NDUFA2 (133251368): NADH dehydrogenase (ubiquinone) 1 alpha subcomplex subunit 2 [K03946]
- 133252830: NADH dehydrogenase (ubiquinone) 1 alpha subcomplex subunit 2 [K03946]
- 133248622: NADH dehydrogenase (ubiquinone) 1 alpha subcomplex subunit 3 [K03947]
- NDUFA5 (133246359): NADH dehydrogenase (ubiquinone) 1 alpha subcomplex subunit 5 [K03949]
- NDUFA8 (133257499): NADH dehydrogenase (ubiquinone) 1 alpha subcomplex subunit 8 [K03952]
- NDUFA9 (133248283): NADH dehydrogenase (ubiquinone) 1 alpha subcomplex subunit 9 [K03953]
- 133235372: NADH dehydrogenase (ubiquinone) 1 alpha/beta subcomplex 1, acyl-carrier protein [K03955]
- NDUFAB1 (133238392): NADH dehydrogenase (ubiquinone) 1 alpha/beta subcomplex 1, acyl-carrier protein [K03955]
- NDUFB2 (133246506): NADH dehydrogenase (ubiquinone) 1 beta subcomplex subunit 2 [K03958]
- 133259419: NADH dehydrogenase (ubiquinone) 1 beta subcomplex subunit 2 [K03958]
- 133251279: NADH dehydrogenase (ubiquinone) 1 beta subcomplex subunit 3 [K03959]
- NDUFB5 (133246699): NADH dehydrogenase (ubiquinone) 1 beta subcomplex subunit 5 [K03961]
- NDUFB8 (133239292): NADH dehydrogenase (ubiquinone) 1 beta subcomplex subunit 8 [K03964]
- 133243428: NADH dehydrogenase (ubiquinone) 1 beta subcomplex subunit 8 [K03964]
- NDUFB10 (133238101): NADH dehydrogenase (ubiquinone) 1 beta subcomplex subunit 10 [K03966]
- NDUFC2 (133241082): NADH dehydrogenase (ubiquinone) 1 subunit C2 [K03968]
- AGTR1 (133248901): angiotensin II receptor type 1 [K04166]
- TGFBR2 (133234995): TGF-beta receptor type-2 [K04388; EC 2.7.11.30]
- MAPK8 (133240572): mitogen-activated protein kinase 8/9/10 (c-Jun N-terminal kinase) [K04440; EC 2.7.11.24]
- MAPK10 (133249809): mitogen-activated protein kinase 8/9/10 (c-Jun N-terminal kinase) [K04440; EC 2.7.11.24]
- MAPK9 (133250268): mitogen-activated protein kinase 8/9/10 (c-Jun N-terminal kinase) [K04440; EC 2.7.11.24]
- MAPK14 (133236154): p38 MAP kinase [K04441; EC 2.7.11.24]
- MAPK13 (133236156): p38 MAP kinase [K04441; EC 2.7.11.24]
- MAPK12 (133248575): p38 MAP kinase [K04441; EC 2.7.11.24]
- MAPK11 (133248576): p38 MAP kinase [K04441; EC 2.7.11.24]
- AKT3 (133227689): RAC serine/threonine-protein kinase [K04456; EC 2.7.11.1]
- AKT2 (133230605): RAC serine/threonine-protein kinase [K04456; EC 2.7.11.1]
- AKT1 (133234666): RAC serine/threonine-protein kinase [K04456; EC 2.7.11.1]
- SMAD2 (133237722): mothers against decapentaplegic homolog 2 [K04500]
- CAMK2G (133240489): calcium/calmodulin-dependent protein kinase (CaM kinase) II [K04515; EC 2.7.11.17]
- CAMK2B (133246298): calcium/calmodulin-dependent protein kinase (CaM kinase) II [K04515; EC 2.7.11.17]
- CAMK2D (133249236): calcium/calmodulin-dependent protein kinase (CaM kinase) II [K04515; EC 2.7.11.17]
- CAMK2A (133251484): calcium/calmodulin-dependent protein kinase (CaM kinase) II [K04515; EC 2.7.11.17]
- INS (133241617): insulin [K04526]
- SP1 (133247300): transcription factor Sp1 [K04684]
- RELA (133241457): transcription factor p65 [K04735]
- RYR2 (133240343): ryanodine receptor 2 [K04962]
- PLN (133253784): phospholamban [K05852]
- ATP2A2 (133228403): P-type Ca2+ transporter type 2A [K05853; EC 7.2.2.10]
- ATP2A3 (133231945): P-type Ca2+ transporter type 2A [K05853; EC 7.2.2.10]
- ATP2A1 (133238432): P-type Ca2+ transporter type 2A [K05853; EC 7.2.2.10]
- PLCB3 (133241372): phosphatidylinositol phospholipase C, beta [K05858; EC 3.1.4.11]
- PLCB2 (133256051): phosphatidylinositol phospholipase C, beta [K05858; EC 3.1.4.11]
- PLCB1 (133258896): phosphatidylinositol phospholipase C, beta [K05858; EC 3.1.4.11]
- PLCB4 (133258898): phosphatidylinositol phospholipase C, beta [K05858; EC 3.1.4.11]
- VDAC1 (133251267): voltage-dependent anion channel protein 1 [K05862]
- SLC25A31 (133228630): solute carrier family 25 (mitochondrial adenine nucleotide translocator), member 4/5/6/31 [K05863]
- SLC25A4 (133239883): solute carrier family 25 (mitochondrial adenine nucleotide translocator), member 4/5/6/31 [K05863]
- SLC25A6 (133242189): solute carrier family 25 (mitochondrial adenine nucleotide translocator), member 4/5/6/31 [K05863]
- SLC25A5 (133242390): solute carrier family 25 (mitochondrial adenine nucleotide translocator), member 4/5/6/31 [K05863]
- PRKCD (133235316): novel protein kinase C delta type [K06068; EC 2.7.11.13]
- COL1A1 (133232236): collagen type I alpha [K06236]
- COL1A2 (133245836): collagen type I alpha [K06236]
- PPP1CC (133228825): serine/threonine-protein phosphatase PP1 catalytic subunit [K06269; EC 3.1.3.16]
- PPP1CA (133241533): serine/threonine-protein phosphatase PP1 catalytic subunit [K06269; EC 3.1.3.16]
- PPP1CB (133257280): serine/threonine-protein phosphatase PP1 catalytic subunit [K06269; EC 3.1.3.16]
- SLC2A4 (133232048): MFS transporter, SP family, solute carrier family 2 (facilitated glucose transporter), member 4 [K07191]
- MTOR (133227796): serine/threonine-protein kinase mTOR [K07203; EC 2.7.11.1]
- PPARA (133248540): peroxisome proliferator-activated receptor alpha [K07294]
- SLC2A1 (133244720): MFS transporter, SP family, solute carrier family 2 (facilitated glucose transporter), member 1 [K07299]
- RAC2 (133247934): Ras-related C3 botulinum toxin substrate 2 [K07860]
- 133230095: cytochrome b-245, alpha polypeptide [K08009]
- NCF2 (133228082): neutrophil cytosolic factor 2 [K08010]
- CPT2 (133244571): carnitine O-palmitoyltransferase 2 [K08766; EC 2.3.1.21]
- NDUFB11 (133243247): NADH dehydrogenase (ubiquinone) 1 beta subcomplex subunit 11 [K11351]
- NDUFA12 (133247241): NADH dehydrogenase (ubiquinone) 1 alpha subcomplex subunit 12 [K11352]
- NDUFA13 (133250338): NADH dehydrogenase (ubiquinone) 1 alpha subcomplex subunit 13 [K11353]
- TNNI3 (133231089): troponin I, cardiac muscle [K12044]
- NOS3 (133246648): nitric-oxide synthase, endothelial [K13242; EC 1.14.13.39]
- TGFB2 (133227587): transforming growth factor beta-2 [K13376]
- TGFB3 (133254999): transforming growth factor beta-3 [K13377]
- VDAC2 (133240651): voltage-dependent anion channel protein 2 [K15040]
- 133247860: voltage-dependent anion channel protein 2 [K15040]
- VDAC3 (133240053): voltage-dependent anion channel protein 3 [K15041]
- IRS1 (133229939): insulin receptor substrate 1 [K16172]
- PTPA (133257617): serine/threonine-protein phosphatase 2A activator [K17605]
- TBC1D4 (133258472): TBC1 domain family member 4 [K17902]
- CPT1B (133248596): carnitine O-palmitoyltransferase 1, muscle isoform [K19523; EC 2.3.1.21]
- PRKCB (133238399): classical protein kinase C beta type [K19662; EC 2.7.11.13]
- PRKCG (133231035): classical protein kinase C gamma type [K19663; EC 2.7.11.13]
- AGER (133236466): receptor for advanced glycosylation end products [K19722]
- CYBB (133243489): NADPH oxidase 2 [K21421; EC 1.-.-.-]
- SMAD3 (133255670): mothers against decapentaplegic homolog 3 [K23605]
- PARP1 (133227652): poly [ADP-ribose] polymerase 1 [K24070; EC 2.4.2.30]

The pathway described above: Diabetic cardiomyopathy - Bos javanicus (banteng)
KEGG pathway bjv05415
Class: Human Diseases > Cardiovascular disease

Diabetic cardiomyopathy has been defined as left ventricular dysfunction that occurs among patients with diabetes mellitus independent of a recognized cause such as coronary artery disease or hypertension. The pathogenesis of diabetic cardiomyopathy broadly involves hyperglycemia, increased circulating fatty acids, and insulin resistance contributing to reactive oxygen species (ROS) generation, mitochondrial dysfunction, impaired calcium metabolism, Renin-Angiotensin System (RAS) activation, and altered substrate metabolism. These effects result in cardiac fibrosis, hypertrophy, cardiomyocyte death, contractile dysfunction, endothelial cell damage and eventually heart failure. In the process of cardiac fibrosis, cardiac fibroblasts are the final effector cell.
